MapMan bin: Nucleotide metabolism > pyrimidines > de novo biosynthesis > dihydroorotate dehydrogenase
Species: Anthoceros agrestis
Database: MapMan bin assignment (PLAZA 5.0)
Identifier: 6.2.1.4
Parent bin: Nucleotide metabolism > pyrimidines > de novo biosynthesis

Genes assigned to this bin (1):
- AagrBONN_evm.TU.Sc2ySwM_340.305
